A KEGG organism pathway
Organism: Actinotignum urinale (Prokaryotes > Bacteria > Actinomycetota > Actinotignum)
The steps and any description are KEGG's general ones. This genome's genes are matched to them by orthology.
Only part of this genome's gene assignments is listed here.

Reactions
* Daidzin => Daidzein. Daidzin + H2O <=> Daidzein + beta-D-Glucose (R13051, EC 3.2.1.21). Catalysed by beta-glucosidase: CJ184_000355, CJ184_002680.
* Genistin => Genistein. Genistin + H2O <=> Genistein + beta-D-Glucose (R13052, EC 3.2.1.21). Catalysed by beta-glucosidase: CJ184_000355, CJ184_002680.
* Isoquercitrin => Quercetin. Isoquercitrin + H2O <=> Quercetin + beta-D-Glucose (R13065, EC 3.2.1.21). Catalysed by beta-glucosidase: CJ184_000355, CJ184_002680.
* Naringenin 7-O-beta-D-glucoside => Naringenin. Naringenin 7-O-beta-D-glucoside + H2O <=> Naringenin + beta-D-Glucose (R13081, EC 3.2.1.21). Catalysed by beta-glucosidase: CJ184_000355, CJ184_002680.

This pathway is Degradation of flavonoids - Actinotignum urinale.
KEGG pathway auu00946
Class: Metabolism > Biosynthesis of other secondary metabolites

Flavonoids are polyphenolic compounds with the C6-C3-C6 skeleton structure. Natural flavonoids, including their O-glycoside and C-glycoside forms, are synthesized as plant secondary metabolites and thus ubiquitously found in foods of plant origin. Because of the potential health benefits of dietary flavonoids, there has been much interest in characterizing the involvement of gut microbiome and identifying key metabolites and their interactions. For example, equol metabolized from soy products is known to have estrogenic activity.
